Organism: Eucalyptus grandis
Source: MapMan bin assignment (PLAZA 5.0)

Genes assigned to this bin (13):
- Eucgr.F01188
- Eucgr.F01193
- Eucgr.L01893
- Eucgr.L03257
- LOC104430086 (sodium/calcium exchanger NCL)
- LOC104441166 (sodium/calcium exchanger NCL2)
- LOC104446871 (sodium/calcium exchanger NCL1)
- LOC104446873 (sodium/calcium exchanger NCL2)
- LOC104446874 (sodium/calcium exchanger NCL2)
- LOC104448503 (sodium/calcium exchanger NCL)
- LOC104448505 (sodium/calcium exchanger NCL2)
- LOC104448506 (sodium/calcium exchanger NCL)
- LOC104451525 (sodium/calcium exchanger NCL2)

MapMan bin: Solute transport > carrier-mediated transport > CDF superfamily > CaCA family > cation exchanger (NCL/EF-CAX)
Identifier: 24.2.9.1.4
Parent bin: Solute transport > carrier-mediated transport > CDF superfamily > CaCA family
